Vancomycin resistance - Agrobacterium sp. 33MFTa1.1
KEGG pathway agt01502
Organism: Agrobacterium sp. 33MFTa1.1 (Prokaryotes > Bacteria > Alphaproteobacteria > Agrobacterium)
Genes are placed on KEGG's reference pathway by orthology. The organism may not use every step.
Class: Human Diseases > Drug resistance: antimicrobial

Genes:
* EYD00_08575: D-alanine--D-alanine ligase [K01921; EC 6.3.2.4]
* alr (EYD00_21345): alanine racemase [K01775; EC 5.1.1.1]
* alr (EYD00_03715): alanine racemase [K01775; EC 5.1.1.1]
* EYD00_08615: UDP-N-acetylmuramoylalanyl-D-glutamyl-2,6-diaminopimelate--D-alanyl-D-alanine ligase [K01929; EC 6.3.2.10]
* EYD00_08610: phospho-N-acetylmuramoyl-pentapeptide-transferase [K01000; EC 2.7.8.13]
* murG (EYD00_08595): undecaprenyldiphospho-muramoylpentapeptide beta-N-acetylglucosaminyltransferase [K02563; EC 2.4.1.227]
